Cofactor and Prosthetic Group Biosynthesis in Virgibacillus siamensis Marseille P2607
Subsystem of EMBL GEMs Virgibacillus siamensis Marseille P2607, a genome-scale metabolic model of Virgibacillus siamensis Marseille P2607. It holds 91 reactions and 89 genes.
The model file names no subsystems; reactions are grouped by the subsystem or pathway that their identifiers have in BiGG, VMH, KEGG or MetaCyc, so a group may be only a fragment of its pathway.

- Chorismate + L-Glutamine -> 4-amino-4-deoxychorismate + L-Glutamate in the cytosol. 4-amino-4-deoxychorismate synthase (EC 2.6.1.85), encoded by WP_077328480.1.
- 4-amino-4-deoxychorismate -> 4-Aminobenzoate + H+ + Pyruvate in the cytosol. 4-aminobenzoate synthase (EC 4.1.3.38), encoded by WP_077327132.1 or WP_077328480.1.
- Glyceraldehyde 3-phosphate + H+ + Pyruvate -> CO2 + 1-deoxy-D-xylulose 5-phosphate in the cytosol. 1-deoxy-D-xylulose 5-phosphate synthase (EC 2.2.1.7), no gene assigned.
- 1-deoxy-D-xylulose 5-phosphate + Nicotinamide adenine dinucleotide + O-Phospho-4-hydroxy-L-threonine -> CO2 + H+ + 2 H2O + Nicotinamide adenine dinucleotide - reduced + Pyridoxine 5'-phosphate + Phosphate in the cytosol. Pyridoxine 5'-phosphate synthase, encoded by WP_077328781.1.
- O2 + Pyridoxine 5'-phosphate -> Hydrogen peroxide + Pyridoxal 5'-phosphate in the cytosol. Pyridoxine 5'-phosphate oxidase (EC 1.4.3.5), encoded by WP_077324385.1.
- L-Alanine + Pyridoxal 5'-phosphate -> Pyridoxamine 5'-phosphate + Pyruvate in the cytosol. Alanine transaminase, no gene assigned.
- H2O + Pyridoxamine 5'-phosphate -> Phosphate + Pyridoxamine in the cytosol. Hypothetical enyme (EC 3.1.3.74), encoded by WP_077327759.1.
- ATP + Pyridoxamine -> ADP + H+ + Pyridoxamine 5'-phosphate in the cytosol. Pyridoxamine kinase (EC 2.7.1.35), no gene assigned.
- H2O + O2 + Pyridoxamine 5'-phosphate -> Hydrogen peroxide + Ammonium + Pyridoxal 5'-phosphate in the cytosol. Pyridoxamine 5'-phosphate oxidase (EC 1.4.3.5), encoded by WP_077324385.1.
- H2O + Pyridoxal 5'-phosphate -> Phosphate + Pyridoxal in the cytosol. Pyridoxal 5-phosphate phosphatase (EC 3.1.3.74), encoded by WP_077325062.1 or WP_077327759.1 or WP_077328094.1 or WP_077328215.1 or WP_077329120.1.
- ATP + Pyridoxal -> ADP + H+ + Pyridoxal 5'-phosphate in the cytosol. Pyridoxal kinase (EC 2.7.1.35), no gene assigned.
- H2O + Pyridoxine 5'-phosphate -> Phosphate + Pyridoxine in the cytosol. Pyridoxine 5-phosphate phosphatase (EC 3.1.3.74), encoded by WP_077325062.1 or WP_077327759.1.
- ATP + Pyridoxine -> ADP + H+ + Pyridoxine 5'-phosphate in the cytosol. Pyridoxine kinase (EC 2.7.1.35), no gene assigned.
- ATP + Dihydropteroate + L-Glutamate -> ADP + 7,8-Dihydrofolate + H+ + Phosphate in the cytosol. Dihydrofolate synthase (EC 6.3.2.17), encoded by WP_077327234.1.
- 7,8-Dihydrofolate + H+ + Nicotinamide adenine dinucleotide phosphate - reduced <-> Nicotinamide adenine dinucleotide phosphate + 5,6,7,8-Tetrahydrofolate in the cytosol. Dihydrofolate reductase (EC 1.5.1.3), encoded by WP_077326592.1.
- ATP + L-Glutamate + TRNA (Glu) -> AMP + L-Glutamyl-tRNA(Glu) + Diphosphate in the cytosol. Glutamyl-tRNA synthetase (EC 6.1.1.24), encoded by WP_077324068.1.
- L-Glutamyl-tRNA(Glu) + H+ + Nicotinamide adenine dinucleotide phosphate - reduced -> L-Glutamate 1-semialdehyde + Nicotinamide adenine dinucleotide phosphate + TRNA (Glu) in the cytosol. Glutamyl-tRNA reductase (EC 1.2.1.70), encoded by WP_077327258.1.
- L-Glutamate 1-semialdehyde <-> 5-Amino-4-oxopentanoate in the cytosol. Glutamate-1-semialdehyde aminotransferase (EC 5.4.3.8), encoded by WP_077324574.1 or WP_077327248.1.
- 2 5-Amino-4-oxopentanoate -> H+ + 2 H2O + Porphobilinogen in the cytosol. Porphobilinogen synthase (EC 4.2.1.24), encoded by WP_077327250.1.
- H2O + 4 Porphobilinogen -> Hydroxymethylbilane + 4 Ammonium in the cytosol. Hydroxymethylbilane synthase (EC 4.3.1.8), encoded by WP_077327254.1.
- Hydroxymethylbilane -> H2O + Uroporphyrinogen III in the cytosol. Uroporphyrinogen-III synthase (EC 4.2.1.75), encoded by WP_077327252.1.
- 4 H+ + Uroporphyrinogen III -> 4 CO2 + Coproporphyrinogen III in the cytosol. Uroporphyrinogen decarboxylase (uroporphyrinogen III) (EC 4.1.1.37), encoded by WP_077325004.1.
- Coproporphyrinogen III + 2 H+ + O2 -> 2 CO2 + 2 H2O + Protoporphyrinogen IX in the cytosol. Coproporphyrinogen oxidase (O2 required) (EC 1.3.3.3), encoded by WP_077327076.1.
- 1.5 O2 + Protoporphyrinogen IX -> 3 H2O + Protoporphyrin in the cytosol. Protoporphyrinogen oxidase (aerobic) (EC 1.3.3.4), encoded by WP_077325006.1 or WP_077329359.1.
- Fe2+ + Protoporphyrin -> 2 H+ + Protoheme in the cytosol. Ferrochelatase (EC 4.99.1.1), no gene assigned.
- L-Glutamate + 2-Oxo-3-hydroxy-4-phosphobutanoate <-> 2-Oxoglutarate + O-Phospho-4-hydroxy-L-threonine in the cytosol. O-Phospho-4-hydroxy-L-threonine:2-oxoglutarate aminotransferase (EC 2.6.1.52), no gene assigned.
- 2-Demethylmenaquinol 8 + S-Adenosyl-L-methionine -> S-Adenosyl-L-homocysteine + H+ + Menaquinol 8 in the cytosol. S-adenosylmethione:2-demthylmenaquinole methyltransferase (menaquinone 8) (EC 2.1.1.163), encoded by WP_077324845.1 or WP_077326071.1.
- 5-Amino-6-(5'-phosphoribosylamino)uracil + H+ + Nicotinamide adenine dinucleotide phosphate - reduced -> 5-Amino-6-(5'-phosphoribitylamino)uracil + Nicotinamide adenine dinucleotide phosphate in the cytosol. 5-amino-6-(5-phosphoribosylamino)uracil reductase (EC 1.1.1.193), encoded by WP_077324619.1.
- 5-Amino-6-(5'-phosphoribitylamino)uracil + H2O -> 4-(1-D-Ribitylamino)-5-aminouracil + Phosphate in the cytosol. Pyrimidine phosphatase (EC 3.1.3.-), no gene assigned.
- 4-(1-D-Ribitylamino)-5-aminouracil + 3,4-dihydroxy-2-butanone 4-phosphate -> 6,7-Dimethyl-8-(1-D-ribityl)lumazine + 2 H2O + Phosphate in the cytosol. Riboflavin synthase (EC 2.5.1.78), encoded by WP_077324518.1 or (WP_077324516.1 and WP_077324518.1).
- 2 6,7-Dimethyl-8-(1-D-ribityl)lumazine -> 4-(1-D-Ribitylamino)-5-aminouracil + Riboflavin in the cytosol. Riboflavin synthase (EC 2.5.1.9), encoded by WP_077324518.1 or (WP_077324516.1 and WP_077324518.1).
- ATP + Riboflavin -> ADP + FMN + H+ in the cytosol. Riboflavin kinase (EC 2.7.1.26), encoded by WP_077326213.1.
- ATP + FMN + H+ -> Flavin adenine dinucleotide oxidized + Diphosphate in the cytosol. FMN adenylyltransferase (EC 2.7.7.2), encoded by WP_077326213.1.
- FMN + H+ + Nicotinamide adenine dinucleotide - reduced -> Reduced FMN + Nicotinamide adenine dinucleotide in the cytosol. FMN reductase (EC 1.5.1.42), encoded by WP_077324146.1 or WP_077324175.1 or WP_077330267.1.
- FMN + H+ + Nicotinamide adenine dinucleotide phosphate - reduced -> Reduced FMN + Nicotinamide adenine dinucleotide phosphate in the cytosol. FMN reductase (EC 1.5.1.39), encoded by WP_077324146.1 or WP_077324175.1.
- L-Aspartate + H+ -> Beta-Alanine + CO2 in the cytosol. Aspartate 1-decarboxylase (EC 4.1.1.15), encoded by WP_077324624.1 or WP_077326640.1.
- Beta-Alanine + ATP + (R)-Pantoate -> AMP + H+ + (R)-Pantothenate + Diphosphate in the cytosol. Pantothenate synthase (EC 6.3.2.1), encoded by WP_077326642.1.
- ATP + (R)-Pantothenate -> D-4'-Phosphopantothenate + ADP + H+ in the cytosol. Pantothenate kinase (EC 2.7.1.33), encoded by WP_077329547.1 or WP_077329983.1.
- L-Aspartate + Ubiquinone-8 -> H+ + Iminoaspartate + Ubiquinol-8 in the cytosol. L-aspartate oxidase, encoded by WP_077325199.1.
- Dihydroxyacetone phosphate + Iminoaspartate -> 2 H2O + Phosphate + Quinolinate in the cytosol. Quinolinate synthase (EC 2.5.1.72), encoded by WP_077325610.1.
- 2 H+ + 5-Phospho-alpha-D-ribose 1-diphosphate + Quinolinate -> CO2 + Nicotinate D-ribonucleotide + Diphosphate in the cytosol. Nicotinate-nucleotide diphosphorylase (carboxylating) (EC 2.4.2.19), encoded by WP_077325612.1.
- L-Aspartate + Fumarate -> H+ + Iminoaspartate + Succinate in the cytosol. L-aspartate oxidase (EC 1.5.99), encoded by WP_077325199.1.
- L-Aspartate + O2 -> H+ + Hydrogen peroxide + Iminoaspartate in the cytosol. L-aspartate oxidase (EC 1.4.3.16), encoded by WP_077325199.1 or WP_077325608.1.
- GTP + H2O -> Cyclic pyranopterin monophosphate + Diphosphate in the cytosol. Cyclic pyranopterin monophosphate synthase (EC 4.1.99.18), no gene assigned.
- Cyclic pyranopterin monophosphate + Cu2+ + 2 MoaD Protein with thiocarboxylate -> 5 H+ + 2 MoaD Protein with carboxylate + Molybdopterin in the cytosol. Molybdopterin synthase, encoded by WP_077325066.1 and WP_077325067.1.
- ATP + H+ + MoaD Protein with carboxylate -> MoaD Protein with bound AMP + Diphosphate in the cytosol. Molybdopterin synthase sulfurylase, encoded by WP_077324816.1.
- IscS with bound sulfur + MoaD Protein with bound AMP + Nicotinamide adenine dinucleotide - reduced -> AMP + IscS sulfur acceptor protein + MoaD Protein with thiocarboxylate + Nicotinamide adenine dinucleotide in the cytosol. MoaD sulfuration (nadh, assumed), encoded by WP_077325067.1 and WP_077327523.1.
- L-Cysteine + IscS sulfur acceptor protein -> L-Alanine + IscS with bound sulfur in the cytosol. ISC Cysteine desulfuration, encoded by WP_077327523.1 or WP_077330216.1.
- ATP + H+ + Molybdopterin -> Adenylated molybdopterin + Diphosphate in the cytosol. Molybdopterin adenylyltransferase (EC 2.7.7.75), encoded by WP_077327493.1.
- Molybdenum cofactor + Adenylated molybdopterin -> AMP + Bis-molybdenum cofactor + Cu2+ in the cytosol. Bis-molybdenum cofactor synthase, encoded by WP_077325855.1.
- Bis-molybdenum cofactor + GTP + H+ -> Bis-molybdopterin mono-guanine dinucleotide + Diphosphate in the cytosol. Bis-molybdopterin guanine dinucleotide synthase (single GDP), encoded by WP_077326590.1.
- Bis-molybdopterin mono-guanine dinucleotide + GTP + H+ -> Bis-molybdopterin guanine dinucleotide + Diphosphate in the cytosol. Bis-molybdopterin guanine dinucleotide synthase, encoded by WP_077326590.1.
- 2 H+ + Molybdate + Adenylated molybdopterin -> AMP + Cu2+ + H2O + Molybdenum cofactor in the cytosol. Molybdenum cofactor synthase, encoded by WP_077325855.1.
- D-Ribulose 5-phosphate -> 3,4-dihydroxy-2-butanone 4-phosphate + Formate + H+ in the cytosol. 3,4-Dihydroxy-2-butanone-4-phosphate synthase (EC 4.1.99.12), encoded by WP_077324517.1.
- D-Erythrose 4-phosphate + H2O + Nicotinamide adenine dinucleotide <-> 4-Phospho-D-erythronate + 2 H+ + Nicotinamide adenine dinucleotide - reduced in the cytosol. Erythrose 4-phosphate dehydrogenase (EC 1.2.1.72), no gene assigned.
- 4-Phospho-D-erythronate + Nicotinamide adenine dinucleotide <-> H+ + Nicotinamide adenine dinucleotide - reduced + 2-Oxo-3-hydroxy-4-phosphobutanoate in the cytosol. Erythronate 4-phosphate (4per) dehydrogenase (EC 1.1.1.290), no gene assigned.
- Oxidized glutathione + H+ + Nicotinamide adenine dinucleotide phosphate - reduced <-> 2 Reduced glutathione + Nicotinamide adenine dinucleotide phosphate in the cytosol. Glutathione oxidoreductase (EC 1.8.1.7), no gene assigned.
- Reduced glutathione + H2O -> Cys-Gly + L-Glutamate in the periplasm. Glutathione hydralase (periplasmic) (EC 3.4.19, 3.4.19.13), no gene assigned.
- GTP + H2O -> 2-Amino-4-hydroxy-6-(erythro-1,2,3-trihydroxypropyl)dihydropteridine triphosphate + Formate + H+ in the cytosol. GTP cyclohydrolase I (EC 3.5.4.16), encoded by WP_077326469.1 or WP_077328405.1.
- 2-Amino-4-hydroxy-6-(erythro-1,2,3-trihydroxypropyl)dihydropteridine triphosphate + H2O -> Dihydroneopterin monophosphate + H+ + Diphosphate in the cytosol. Dihydroneopterin triphosphate pyrophosphatase (EC 3.6.1.67), encoded by WP_077324628.1 or WP_077325029.1 or WP_077325324.1 or WP_077326742.1 or WP_077327654.1 or WP_077328241.1.
- Dihydroneopterin monophosphate + H2O -> Dihydroneopterin + Phosphate in the cytosol. Dihydroneopterin monophosphate dephosphorylase (EC 3.6.1.-), encoded by WP_077325029.1 or WP_077325829.1 or WP_077326742.1.
- ATP + GTP -> AMP + Guanosine 3'-diphosphate 5'-triphosphate + H+ in the cytosol. GTP diphosphokinase (EC 2.7.6.5), encoded by WP_077324294.1 or WP_077325139.1 or WP_077327169.1.
- Guanosine 3'-diphosphate 5'-triphosphate + H2O -> GTP + Diphosphate in the cytosol. Guanosine 3'-diphosphate 5'-triphosphate 3'-diphosphatase (EC 3.1.7.2), no gene assigned.
- 4-Methyl-5-(2-hydroxyethyl)-thiazole + ATP -> 4-Methyl-5-(2-phosphoethyl)-thiazole + ADP + H+ in the cytosol. Hydroxyethylthiazole kinase (EC 2.7.1.50), encoded by WP_077324209.1.
- 2-Methyl-4-amino-5-hydroxymethylpyrimidine diphosphate + 4-Methyl-5-(2-phosphoethyl)-thiazole + H+ -> Diphosphate + Thiamin monophosphate in the cytosol. Thiamine-phosphate diphosphorylase (EC 2.5.1.3), encoded by WP_077324208.1 or WP_077324210.1 or WP_077324812.1.
- ATP + Thiamin monophosphate -> ADP + Thiamine diphosphate in the cytosol. Thiamine-phosphate kinase (EC 2.7.4.16), encoded by WP_077324401.1.
- 2 H2O + Thiamine diphosphate -> H+ + 2 Phosphate + Thiamin in the cytosol. Acidphosphatase (EC 3.1.3.2), no gene assigned.
- 4-Amino-5-hydroxymethyl-2-methylpyrimidine + ATP -> 4-Amino-2-methyl-5-phosphomethylpyrimidine + ADP + H+ in the cytosol. Hydroxymethylpyrimidine kinase (ATP) (EC 2.7.1.49), encoded by WP_077324179.1 or WP_077324210.1.
- 4-Amino-2-methyl-5-phosphomethylpyrimidine + ATP -> 2-Methyl-4-amino-5-hydroxymethylpyrimidine diphosphate + ADP in the cytosol. Phosphomethylpyrimidine kinase (EC 2.7.4.7), encoded by WP_077324179.1 or WP_077324210.1.
- 2-Methyl-4-amino-5-hydroxymethylpyrimidine diphosphate + H2O -> 4-Amino-2-methyl-5-phosphomethylpyrimidine + H+ + Phosphate in the cytosol. 2-Methyl-4-amino-5-hydroxymethylpyrimidine diphosphatase, encoded by WP_077328094.1 or WP_077329120.1.
- Chorismate <-> Isochorismate in the cytosol. Isochorismate synthase (EC 5.4.4.2), encoded by WP_077327680.1.
- Isopentenyl diphosphate <-> Dimethylallyl diphosphate in the cytosol. Isopentenyl-diphosphate D-isomerase (EC 5.3.3.2), encoded by WP_077324297.1.
- Dimethylallyl diphosphate + Isopentenyl diphosphate -> Geranyl diphosphate + Diphosphate in the cytosol. Dimethylallyltranstransferase (EC 2.5.1.1), encoded by WP_077326885.1.
- Geranyl diphosphate + Isopentenyl diphosphate -> Farnesyl diphosphate + Diphosphate in the cytosol. Geranyltranstransferase (EC 2.5.1.10), encoded by WP_077326885.1.
- Farnesyl diphosphate + 5 Isopentenyl diphosphate -> All-trans-Octaprenyl diphosphate + 5 Diphosphate in the cytosol. Octaprenyl pyrophosphate synthase (EC 2.5.1.90), no gene assigned.
- 1,4-Dihydroxy-2-naphthoate + All-trans-Octaprenyl diphosphate -> 2-Demethylmenaquinone 8 + CO2 + H+ + Diphosphate in the cytosol. 1,4-dihydroxy-2-naphthoate octaprenyltransferase, no gene assigned.
- 2-Demethylmenaquinone 8 + S-Adenosyl-L-methionine -> S-Adenosyl-L-homocysteine + H+ + Menaquinone 8 in the cytosol. S-adenosylmethione:2-demethylmenaquinone methyltransferase, encoded by WP_077324845.1 or WP_077326071.1 or WP_077328586.1.
- L-Aspartate + Menaquinone 8 -> H+ + Iminoaspartate + Menaquinol 8 in the cytosol. L-aspartate oxidase, encoded by WP_077325199.1.
- 3-Methyl-2-oxobutanoate + H2O + 5,10-Methylenetetrahydrofolate -> 2-Dehydropantoate + 5,6,7,8-Tetrahydrofolate in the cytosol. 3-methyl-2-oxobutanoate hydroxymethyltransferase (EC 2.1.2.11), encoded by WP_077326644.1.
- 2-Dehydropantoate + H+ + Nicotinamide adenine dinucleotide phosphate - reduced -> Nicotinamide adenine dinucleotide phosphate + (R)-Pantoate in the cytosol. 2-dehydropantoate 2-reductase (EC 1.1.1.169), encoded by WP_077324319.1 or WP_077325990.1 or WP_077328298.1.
- H2O + Nicotinamide adenine dinucleotide -> AMP + 2 H+ + NMN in the cytosol. NAD diphosphatase (EC 3.6.1.9), encoded by WP_077324469.1.
- ATP + H+ + NMN -> Nicotinamide adenine dinucleotide + Diphosphate in the cytosol. Nicotinamide-nucleotide adenylyltransferase (EC 2.7.7.18), encoded by WP_077327100.1.
- ATP + Nicotinamide adenine dinucleotide -> ADP + H+ + Nicotinamide adenine dinucleotide phosphate in the cytosol. NAD kinase (EC 2.7.1.23), encoded by WP_077325141.1.
- ATP + Deamino-NAD+ + Ammonium -> AMP + H+ + Nicotinamide adenine dinucleotide + Diphosphate in the cytosol. NAD synthase (nh3) (EC 6.3.1.5), encoded by WP_077327203.1.
- H2O + Nicotinamide -> Nicotinate + Ammonium in the cytosol. Nicotinamidase (EC 3.5.1.19), encoded by WP_077324327.1 or WP_077326401.1 or WP_077329885.1.
- N-((R)-4-Phosphopantothenoyl)-L-cysteine + H+ -> CO2 + Pantetheine 4'-phosphate in the cytosol. Phosphopantothenoylcysteine decarboxylase (EC 4.1.1.36), encoded by WP_077326090.1.
- ATP + H+ + Pantetheine 4'-phosphate -> Dephospho-CoA + Diphosphate in the cytosol. Pantetheine-phosphate adenylyltransferase (EC 2.7.7.3), encoded by WP_077325972.1.
- ATP + Dephospho-CoA -> ADP + Coenzyme A + H+ in the cytosol. Dephospho-CoA kinase (EC 2.7.1.24), encoded by WP_077326523.1 or WP_077327408.1.
- 2-Succinyl-6-hydroxy-2,4-cyclohexadiene-1-carboxylate -> H2O + O-Succinylbenzoate in the cytosol. O-succinylbenzoate-CoA synthase (EC 4.2.1.113), encoded by WP_077330009.1.
- ATP + Coenzyme A + O-Succinylbenzoate -> AMP + Diphosphate + O-Succinylbenzoyl-CoA in the cytosol. O-succinylbenzoate-CoA ligase (EC 6.2.1.26), encoded by WP_077327669.1.
- O-Succinylbenzoyl-CoA -> Coenzyme A + 1,4-Dihydroxy-2-naphthoate in the cytosol. Naphthoate synthase (EC 4.1.3.36), encoded by WP_077327672.1.